Organism: Cyanobium usitatum str. Tous. Proteins placed by automatic annotation (unreviewed entries).

Member: pyruvate, water dikinase (EC 2.7.9.2). Genes: C7K55_05675 (A0A2P7MXN1)
  pyruvate + ATP + H2O = phosphoenolpyruvate + AMP + phosphate + 2 H(+) [RHEA:11364]
Member: glucose-6-phosphate isomerase (EC 5.3.1.9). Genes: pgi (C7K55_01825, A0A2P7N255)
  alpha-D-glucose 6-phosphate = beta-D-fructose 6-phosphate [RHEA:11816]
Member: triose-phosphate isomerase (EC 5.3.1.1). Genes: tpiA (C7K55_11960, A0A2P7MR79)
  D-glyceraldehyde 3-phosphate = dihydroxyacetone phosphate [RHEA:18585]

Pathway: gluconeogenesis (carbohydrate biosynthesis) in Cyanobium usitatum str. Tous.
